Urate degradation in Halalkalibacterium halodurans C-125

Class: Purine metabolism. Proteins placed by automatic annotation (unreviewed entries).

Sub-pathway: (S)-allantoin from urate
Step 1 of 3: factor independent urate hydroxylase (EC 1.7.3.3). Genes: BH0759 (Q9KEU0)
  urate + O2 + H2O = 5-hydroxyisourate + H2O2 [RHEA:21368]
Step 3 of 3: 2-oxo-4-hydroxy-4-carboxy-5-ureidoimidazoline decarboxylase (EC 4.1.1.97). Genes: BH0758 (Q9KEU1)
  5-hydroxy-2-oxo-4-ureido-2,5-dihydro-1H-imidazole-5-carboxylate + H(+) = (S)-allantoin + CO2 [RHEA:26301]
